A KEGG organism pathway
Organism: Qipengyuania algicola (Prokaryotes > Bacteria > Alphaproteobacteria > Qipengyuania)
Derived from the reference map by orthology, which does not show that the pathway is active here.
Only part of this genome's gene assignments is listed here.

[Reactions]
* 2-Dehydro-3-deoxy-D-arabino-heptonate 7-phosphate => 3-Dehydroquinate. 2-Dehydro-3-deoxy-D-arabino-heptonate 7-phosphate <=> 3-Dehydroquinate + Orthophosphate (R03083, EC 4.2.3.4). Catalysed by 3-dehydroquinate synthase: aroB (ACFCW2_13640).

Name of this pathway: Phenylalanine, tyrosine and tryptophan biosynthesis - Qipengyuania algicola
KEGG pathway qid00400
Class: Metabolism > Amino acid metabolism
